EMBL GEMs Sphingomonas jaspsi DSM 18422: Butanoate metabolism
Organism: Sphingomonas jaspsi DSM 18422
3 reactions and 2 genes.
The model file names no subsystems; reactions are grouped by the subsystem or pathway that their identifiers have in BiGG, VMH, KEGG or MetaCyc, so a group may be only a fragment of its pathway.

reaction | equation | compartment | EC | gene rule | PMID
Acetoin dehydrogenase | NAD+ + R Acetoin => H+ + NADH + Diacetyl | cytosol | 1.1.1.303 | WP_037500247.1 | -
Acetoin dehydrogenase | NADP+ + R Acetoin => H+ + NADPH + Diacetyl | cytosol | - | WP_037500247.1 | -
HCO3 equilibration reaction | CO2 + H2O <=> H+ + Bicarbonate | cytosol | 4.2.1.1 | WP_037501436.1 (can also be spontaneous) | -

Genes: WP_037500247.1, WP_037501436.1